Carbon fixation pathways in prokaryotes in Arthroderma benhamiae (strain ATCC MYA-4681 / CBS 112371)
Subsystem of Path2Models BMID000000141028, a genome-scale metabolic model of Arthroderma benhamiae (strain ATCC MYA-4681 / CBS 112371). It holds 26 reactions and 40 genes.
The model assigns no subsystems; reactions are grouped by the KEGG pathway of their KEGG reaction, so a group may be only a fragment of its pathway. Arrows are two-way because the pipeline did not curate directions.

1. Succinate:CoA ligase (ADP-forming) (MNXR4958_i), EC 6.2.1.4, 6.2.1.5
   ADP + phosphate + succinyl-CoA(5-) <=> CoA + succinate(2-) + ATP  (intracellular)
   Genes: ARB_02840 or ARB_06073 or ARB_07144

2. Succinate:(acceptor) oxidoreductase (MNXR55430_i), EC 1.3.5.1, 1.3.99.1
   H(+) + succinate(2-) + FAD <=> H(+) + FADH2 + fumarate(2-)  (intracellular)
   Genes: ARB_01822 or ARB_02933 or ARB_06591 or ARB_06978

3. (S)-malate hydro-lyase (fumarate-forming) (MNXR2338_i), EC 4.2.1.2
   H2O + fumarate(2-) <=> (S)-malate  (intracellular)
   Genes: ARB_01978

4. (S)-malate:NAD+ oxidoreductase (MNXR3464_i), EC 1.1.1.299, 1.1.1.37, 1.1.1.38
   H(+) + NADH(2-) + oxaloacetate <=> NAD(+) + (S)-malate  (intracellular)
   Genes: ARB_00653 or ARB_04281

5. 5-methyltetrahydrofolate:NAD+ oxidoreductase (MNXR3644_i), EC 1.5.1.20
   H(+) + NADH(2-) + (6R)-5,10-methylenetetrahydrofolate <=> 5-methyltetrahydrofolate(2-) + NAD(+)  (intracellular)
   Genes: ARB_01328 or ARB_06846

6. (S)-3-Hydroxybutanoyl-CoA:NAD+ oxidoreductase (MNXR2899_i), EC 1.1.1.157, 1.1.1.211, 1.1.1.35
   H(+) + NADH(2-) + acetoacetyl-CoA(4-) <=> (S)-3-hydroxybutanoyl-CoA(4-) + NAD(+)  (intracellular)
   Genes: ARB_03702

7. (S)-3-Hydroxybutanoyl-CoA hydro-lyase (MNXR1863_i), EC 4.2.1.-, 4.2.1.116, 4.2.1.17, 4.2.1.55
   H2O + crotonoyl-CoA(4-) <=> (S)-3-hydroxybutanoyl-CoA(4-)  (intracellular)
   Genes: ARB_06519

8. isocitrate hydro-lyase (cis-aconitate-forming) (MNXR30609_i), EC 4.2.1.3
   H2O + cis-aconitate(3-) <=> isocitrate(3-)  (intracellular)
   Genes: ARB_00016 or ARB_07441

9. Isocitrate:NADP+ oxidoreductase (decarboxylating) (MNXR31729_i), EC 1.1.1.42
   CO(2) + 2-oxoglutarate + NADPH <=> NADP(+) + isocitrate(3-)  (intracellular)
   Genes: ARB_04626 or ARB_00979 or ARB_06698

10. 3-hydroxypropionate:NADP+ oxidoreductase (MNXR8993_i), EC 1.1.1.-, 1.1.1.298
   H(+) + 3-oxopropanoate + NADPH <=> NADP(+) + 3-hydroxypropanoate  (intracellular)
   Genes: ARB_03034

11. 3-oxopropanoate:NADP+ oxidoreductase (CoA-malonylating) (MNXR8994_i), EC 1.2.1.-, 1.2.1.18, 1.2.1.75
   H(+) + malonyl-CoA(5-) + NADPH <=> CoA + 3-oxopropanoate + NADP(+)  (intracellular)
   Genes: ARB_00146

12. 5,10-methylenetetrahydrofolate:NADP+ oxidoreductase (MNXR3642_i), EC 1.5.1.5
   (6R)-5,10-methylenetetrahydrofolate + NADP(+) <=> (6R)-5,10-methenyltetrahydrofolate + NADPH  (intracellular)
   Genes: ARB_04625 or ARB_06549

13. 5,10-Methenyltetrahydrofolate 5-hydrolase (decyclizing) (MNXR3641_i), EC 3.5.4.9, 6.3.4.3
   H2O + (6R)-5,10-methenyltetrahydrofolate <=> H(+) + 10-formyltetrahydrofolate(2-)  (intracellular)
   Genes: ARB_04625

14. Formate:tetrahydrofolate ligase (ADP-forming) (MNXR2319_i), EC 3.5.4.9, 6.3.4.3
   ATP + formate + (6S)-5,6,7,8-tetrahydrofolate <=> 10-formyltetrahydrofolate(2-) + ADP + phosphate  (intracellular)
   Genes: ARB_04625 or ARB_00121 or ARB_04572

15. citrate hydro-lyase (cis-aconitate-forming) (MNXR443_i), EC 4.2.1.3, 4.2.1.4
   H2O + cis-aconitate(3-) <=> citrate  (intracellular)
   Genes: ARB_00016 or ARB_07441

16. acetyl-CoA:oxaloacetate C-acetyltransferase [(pro-S)-carboxymethyl-forming, ADP-phosphorylating] (MNXR389_i), EC 2.3.3.8, 4.1.3.6
   CoA + citrate + ATP <=> acetyl-CoA(4-) + oxaloacetate + ADP + phosphate  (intracellular)
   Genes: ARB_02743 or ARB_07076 or ARB_07628

17. Acetate:CoA ligase (AMP-forming) (MNXR453_i), EC 6.2.1.1
   diphosphate(3-) + AMP + acetyl-CoA(4-) <=> CoA + acetate + ATP  (intracellular)
   Genes: ARB_02294

18. ATP:acetate phosphotransferase (MNXR390_i), EC 2.7.2.1, 2.7.2.15
   acetyl phosphate(2-) + ADP <=> acetate + ATP  (intracellular)
   Genes: ARB_05681

19. Acetyl-CoA:acetyl-CoA C-acetyltransferase (MNXR341_i), EC 2.3.1.16, 2.3.1.9
   CoA + acetoacetyl-CoA(4-) <=> 2 acetyl-CoA(4-)  (intracellular)
   Genes: ARB_01557 or ARB_06392

20. Acetyl-CoA:carbon-dioxide ligase (ADP-forming) (MNXR358_i), EC 6.4.1.2
   H(+) + malonyl-CoA(5-) + ADP + phosphate <=> acetyl-CoA(4-) + ATP + bicarbonate  (intracellular)
   Genes: ARB_04930

21. Pyruvate:carbon-dioxide ligase (ADP-forming) (MNXR4112_i), EC 6.4.1.1
   pyruvate + ATP + bicarbonate <=> H(+) + oxaloacetate + ADP + phosphate  (intracellular)
   Genes: ARB_01082

22. phosphate:oxaloacetate carboxy-lyase (adding phosphate;phosphoenolpyruvate-forming) (MNXR4381_i), EC 4.1.1.31
   H(+) + oxaloacetate + phosphate <=> CO(2) + H2O + phosphoenolpyruvate  (intracellular)
   Genes: ARB_02968

23. pyruvate:ferredoxin 2-oxidoreductase (CoA-acetylating) (MNXR56605_i), EC 1.2.7.-, 1.2.7.1
   H(+) + CO(2) + reduced ferredoxin + acetyl-CoA(4-) <=> CoA + oxidized ferredoxin + pyruvate  (intracellular)
   Genes: ARB_00670 or ARB_04164

24. 2-oxoglutarate:ferredoxin oxidoreductase (decarboxylating) (MNXR3972_i), EC 1.2.7.3
   2 H(+) + CO(2) + 2 reduced ferredoxin + succinyl-CoA(5-) <=> CoA + 2 oxidized ferredoxin + 2-oxoglutarate  (intracellular)
   Genes: ARB_00375 or ARB_02549

25. ATP:pyruvate,water phosphotransferase (MNXR4414_i), EC 2.7.9.2
   H2O + pyruvate + ATP <=> 2 H(+) + AMP + phosphoenolpyruvate + phosphate  (intracellular)
   Genes: ARB_06196

26. 3-Hydroxypropionyl-CoA hydro-lyase (MNXR4458_i), EC 4.2.1.116, 4.2.1.17
   H2O + acryloyl-CoA(4-) <=> 3-hydroxypropanoyl-CoA(4-)  (intracellular)
   Genes: ARB_06519

Genes: ARB_02294, ARB_02840, ARB_06073, ARB_07144, ARB_02743, ARB_07076, ARB_07628, ARB_01978, ARB_00016, ARB_07441, ARB_00653, ARB_04281, ARB_01082, ARB_06519, ARB_01557, ARB_06392, ARB_03034, ARB_05681, ARB_04626, ARB_00979, ARB_06698, ARB_04930, ARB_00146, ARB_01328, ARB_06846, ARB_04625, ARB_06549, ARB_00121, ARB_04572, ARB_03702, ARB_00670, ARB_04164, ARB_02968, ARB_06196, ARB_00375, ARB_02549, ARB_01822, ARB_02933, ARB_06591, ARB_06978